Organism: Acetivibrio thermocellus ATCC 27405, genome GCF_000015865.1 (Clostridia); 2 of 33 orthologous groups of one pathway present.

- Rpl7Ae, Ribosomal protein L7Ae (RNA K-turn-binding protein) (COG1358): CTHE_RS05135 (WP_003515542.1, 117 aa), CTHE_RS14235 (WP_003514302.1, 79 aa)
- RPL14A, Ribosomal protein L14E/L6E/L27E (COG2163): CTHE_RS15265 (WP_003514668.1, 90 aa)
Not found in this genome: RPP1A (COG2058), RPL13 (COG4352), RPL15A (COG1632), RPL18A (COG1727), RPL19A (COG2147), RPL20A (COG2157), RPL21A (COG2139), RPL24A (COG2075), RPL30E (COG1911), RPL31A (COG2097), Rpl32e (COG1717), RPL34A (COG2174), Rpl35A (COG2451), RPL43A (COG1997), RPL37A (COG2126), RPL39 (COG2167), RPL40A (COG1552), RPL42A (COG1631), RPS3A (COG1890), RPS4A (COG1471), RPS6A (COG2125), RPS8A (COG2007), RPS17A (COG1383), RPS19A (COG2238), RPS24A (COG2004), RPS25 (COG4901), RPS26B (COG4830), RPS27ae (COG1998), RPS27A (COG2051), RPS28A (COG2053), RPS30 (COG4919)

Pathway or system: Archaeal ribosomal proteins.
